D-allose degradation in Escherichia coli O127:H6 str. E2348/69

Class: Carbohydrate degradation. Proteins placed by automatic annotation (unreviewed entries).

Member: allose kinase (EC 2.7.1.55). Genes: alsK (E2348C_4413, B7UPQ8)
  D-allose + ATP = D-allose 6-phosphate + ADP + H(+) [RHEA:14805]
Member. Genes: alsE (E2348C_4414, B7UPQ9)
  D-allulose 6-phosphate = keto-D-fructose 6-phosphate [RHEA:28426]
